L-isoleucine biosynthesis in Desulfofundulus australicus DSM 11792

Class: Amino-acid biosynthesis. Proteins placed by automatic annotation (unreviewed entries).

Sub-pathway: 2-oxobutanoate from L-threonine
Step 1 of 1: threonine ammonia-lyase (EC 4.3.1.19). Genes: SAMN02745218_00156 (A0A1M4SL40)
  L-threonine = 2-oxobutanoate + NH4(+) [RHEA:22108]

Sub-pathway: 2-oxobutanoate from pyruvate
Step 1 of 3: (R)-citramalate synthase (EC 2.3.3.21). Genes: SAMN02745218_01031 (A0A1M4XBB9)
  pyruvate + acetyl-CoA + H2O = (3R)-citramalate + CoA + H(+) [RHEA:19045]

Sub-pathway: L-isoleucine from 2-oxobutanoate
Step 1 of 4: acetolactate synthase (EC 2.2.1.6). Genes: SAMN02745218_01036 (A0A1M4XC60), SAMN02745218_01038 (A0A1M4XCE5), SAMN02745218_01039 (A0A1M4XCG3), SAMN02745218_02273 (A0A1M5BPK4)
  2 pyruvate + H(+) = (2S)-2-acetolactate + CO2 [RHEA:25249]
Step 2 of 4: ketol-acid reductoisomerase (NADP(+)) (EC 1.1.1.86); ketol-acid reductoisomerase [NAD(P)(+)] (EC 1.1.1.383). Genes: ilvC (SAMN02745218_01037, A0A1M4XCT4)
  (2R)-2,3-dihydroxy-3-methylbutanoate + NADP(+) = (2S)-2-acetolactate + NADPH + H(+) [RHEA:22068]
  (2R,3R)-2,3-dihydroxy-3-methylpentanoate + NADP(+) = (S)-2-ethyl-2-hydroxy-3-oxobutanoate + NADPH + H(+) [RHEA:13493]
Step 3 of 4: dihydroxy-acid dehydratase (EC 4.2.1.9). Genes: ilvD (SAMN02745218_01040, A0A1M4XCH4)
  (2R,3R)-2,3-dihydroxy-3-methylpentanoate = (S)-3-methyl-2-oxopentanoate + H2O [RHEA:27694]
  (2R)-2,3-dihydroxy-3-methylbutanoate = 3-methyl-2-oxobutanoate + H2O [RHEA:24809]
Step 4 of 4: branched-chain-amino-acid transaminase (EC 2.6.1.42). Genes: ilvE (SAMN02745218_01041, A0A1M4XCN5)
  L-valine + 2-oxoglutarate = 3-methyl-2-oxobutanoate + L-glutamate [RHEA:24813]
  L-leucine + 2-oxoglutarate = 4-methyl-2-oxopentanoate + L-glutamate [RHEA:18321]
  L-isoleucine + 2-oxoglutarate = (S)-3-methyl-2-oxopentanoate + L-glutamate [RHEA:24801]
